Organism: Stackebrandtia nassauensis DSM 44728, genome GCF_000024545.1 (Actinomycetota); 1 of 1 orthologous groups of one pathway present.

- Eda, 2-keto-3-deoxy-6-phosphogluconate aldolase (COG0800; EC 4.1.2.14): SNAS_RS19170 (WP_013019112.1, 201 aa)

Pathway or system: Entner-Doudoroff pathway.
